AGORA2 Lactobacillus amylovorus GRL1118: Glycine, serine, alanine, and threonine metabolism
Organism: Lactobacillus amylovorus GRL1118
11 reactions and 12 genes.
Reactions are grouped by the subsystem they have in other AGORA2 strains.

- L-aspartate + ATP -> 4-Phospho-L-aspartate + ADP in the cytoplasm. aspartate kinase, irreversible, encoded by 695562.4.1229.peg or 695562.4.1230.peg or 695562.4.840.peg.
- L-Aspartate 4-semialdehyde + NADP+ + phosphate <-> 4-Phospho-L-aspartate + H+ + NADPH in the cytoplasm. aspartate-semialdehyde dehydrogenase (EC 1.2.1.11), encoded by 695562.4.847_2.peg.
- Choline + NAD+ -> betaine aldehyde + H+ + NADH in the cytoplasm. choline dehydrogenase (EC 1.1.1.-, 1.1.1.1), encoded by adhE.
- S-Aminomethyldihydrolipoylprotein + 5,6,7,8-Tetrahydrofolate -> Dihydrolipolprotein + 5,10-Methylenetetrahydrofolate + Ammonium in the cytoplasm. glycine cleavage complex (EC 2.1.2.10), encoded by purN or purN.
- L-serine + 5,6,7,8-Tetrahydrofolate <-> Glycine + H2O + 5,10-Methylenetetrahydrofolate in the cytoplasm. Glycine Hydroxymethyltransferase, Reversible (EC 2.1.2.1), encoded by 695562.4.255.peg.
- H+ + 3-hydroxypyruvate + NADH <-> D-glycerate + NAD+ in the cytoplasm. glycerate dehydrogenase (EC 1.1.1.29), encoded by LAB52_RS04770 or LAB52_RS04770 or LAB52_RS04770.
- H+ + 3-hydroxypyruvate + NADPH <-> D-glycerate + NADP+ in the cytoplasm. Glycerate dehydrogenase (NADP) (EC 1.1.1.79, 1.1.1.81), encoded by LAB52_RS04770 or LAB52_RS04770.
- L-homoserine + NAD+ <-> L-Aspartate 4-semialdehyde + H+ + NADH in the cytoplasm. homoserine dehydrogenase (NADH) (EC 1.1.1.3), encoded by 695562.4.1225.peg or 695562.4.1226.peg.
- L-homoserine + NADP+ <-> L-Aspartate 4-semialdehyde + H+ + NADPH in the cytoplasm. homoserine dehydrogenase (NADPH) (EC 1.1.1.3), encoded by 695562.4.1225.peg or 695562.4.1226.peg.
- ATP + L-homoserine -> ADP + H+ + O-phosphonato-L-homoserine(2-) in the cytoplasm. homoserine kinase (EC 2.7.1.39), encoded by 695562.4.1224_6.peg.
- H2O + O-phosphonato-L-homoserine(2-) -> phosphate + L-threonine in the cytoplasm. Threonine Synthase (EC 4.2.3.1), encoded by 695562.4.1228.peg.